Peptidoglycan biosynthesis in Thermomonospora curvata DSM 43183

Class: Cell wall biogenesis. Proteins placed by automatic annotation (unreviewed entries).

Member: D-alanine--D-alanine ligase (EC 6.3.2.4). Genes: ddl (Tcur_4976, D1A961), ddl (Tcur_3455, D1AB50)
  2 D-alanine + ATP = D-alanyl-D-alanine + ADP + phosphate + H(+) [RHEA:11224]
Member: UDP-N-acetylmuramate dehydrogenase (EC 1.3.1.98). Genes: murB (Tcur_4361, D1A3B8)
  UDP-N-acetyl-alpha-D-muramate + NADP(+) = UDP-N-acetyl-3-O-(1-carboxyvinyl)-alpha-D-glucosamine + NADPH + H(+) [RHEA:12248]
Member: glutamate racemase (EC 5.1.1.3). Genes: murI (Tcur_3867, D1AD87)
  L-glutamate = D-glutamate [RHEA:12813]
Member: UDP-N-acetylmuramoyl-L-alanine--D-glutamate ligase (EC 6.3.2.9). Genes: murD (Tcur_2928, D1A7U8)
  UDP-N-acetyl-alpha-D-muramoyl-L-alanine + D-glutamate + ATP = UDP-N-acetyl-alpha-D-muramoyl-L-alanyl-D-glutamate + ADP + phosphate + H(+) [RHEA:16429]
Member: UDP-N-acetylglucosamine 1-carboxyvinyltransferase (EC 2.5.1.7). Genes: murA (Tcur_0193, D1AEI2)
  phosphoenolpyruvate + UDP-N-acetyl-alpha-D-glucosamine = UDP-N-acetyl-3-O-(1-carboxyvinyl)-alpha-D-glucosamine + phosphate [RHEA:18681]
Member: UDP-N-acetylmuramate--L-alanine ligase (EC 6.3.2.8). Genes: murC (Tcur_2925, D1A7U5)
  UDP-N-acetyl-alpha-D-muramate + L-alanine + ATP = UDP-N-acetyl-alpha-D-muramoyl-L-alanine + ADP + phosphate + H(+) [RHEA:23372]
Member: UDP-N-acetylmuramoyl-L-alanyl-D-glutamate--2,6-diaminopimelate ligase (EC 6.3.2.13). Genes: murE (Tcur_2931, D1A7V1)
  UDP-N-acetyl-alpha-D-muramoyl-L-alanyl-D-glutamate + meso-2,6-diaminopimelate + ATP = UDP-N-acetyl-alpha-D-muramoyl-L-alanyl-gamma-D-glutamyl-meso-2,6-diaminopimelate + ADP + phosphate + H(+) [RHEA:23676]
Member: peptidoglycan glycosyltransferase (EC 2.4.99.28). Genes: rodA (Tcur_1543, D1AAV9)
  [GlcNAc-(1->4)-Mur2Ac(oyl-L-Ala-gamma-D-Glu-L-Lys-D-Ala-D-Ala)](n)-di-trans,octa-cis-undecaprenyl diphosphate + beta-D-GlcNAc-(1->4)-Mur2Ac(oyl-L-Ala-gamma-D-Glu-L-Lys-D-Ala-D-Ala)-di-trans,octa-cis-undecaprenyl diphosphate = [GlcNAc-(1->4)-Mur2Ac(oyl-L-Ala-gamma-D-Glu-L-Lys-D-Ala-D-Ala)](n+1)-di-trans,octa-cis-undecaprenyl diphosphate + di-trans,octa-cis-undecaprenyl diphosphate + H(+) [RHEA:23708]
Member: UDP-N-acetylmuramoyl-tripeptide--D-alanyl-D-alanine ligase (EC 6.3.2.10). Genes: murF (Tcur_2930, D1A7V0)
  D-alanyl-D-alanine + UDP-N-acetyl-alpha-D-muramoyl-L-alanyl-gamma-D-glutamyl-meso-2,6-diaminopimelate + ATP = UDP-N-acetyl-alpha-D-muramoyl-L-alanyl-gamma-D-glutamyl-meso-2,6-diaminopimeloyl-D-alanyl-D-alanine + ADP + phosphate + H(+) [RHEA:28374]
Member: phospho-N-acetylmuramoyl-pentapeptide-transferase (EC 2.7.8.13). Genes: mraY (Tcur_2929, D1A7U9)
  UDP-N-acetyl-alpha-D-muramoyl-L-alanyl-gamma-D-glutamyl-meso-2,6-diaminopimeloyl-D-alanyl-D-alanine + di-trans,octa-cis-undecaprenyl phosphate = di-trans,octa-cis-undecaprenyl diphospho-N-acetyl-alpha-D-muramoyl-L-alanyl-D-glutamyl-meso-2,6-diaminopimeloyl-D-alanyl-D-alanine + UMP [RHEA:28386]
Member: undecaprenyldiphospho-muramoylpentapeptide beta-N-acetylglucosaminyltransferase (EC 2.4.1.227). Genes: murG (Tcur_2926, D1A7U6)
  di-trans,octa-cis-undecaprenyl diphospho-N-acetyl-alpha-D-muramoyl-L-alanyl-D-glutamyl-meso-2,6-diaminopimeloyl-D-alanyl-D-alanine + UDP-N-acetyl-alpha-D-glucosamine = di-trans,octa-cis-undecaprenyl diphospho-[N-acetyl-alpha-D-glucosaminyl-(1->4)]-N-acetyl-alpha-D-muramoyl-L-alanyl-D-glutamyl-meso-2,6-diaminopimeloyl-D-alanyl-D-alanine + UDP + H(+) [RHEA:31227]
Member: lipid II isoglutaminyl synthase (glutamine-hydrolyzing) (EC 6.3.5.13); glutaminase (EC 3.5.1.2). Genes: gatD (Tcur_0649, D1A4K9)
  beta-D-GlcNAc-(1->4)-Mur2Ac(oyl-L-Ala-gamma-D-Glu-L-Lys-D-Ala-D-Ala)-di-trans,octa-cis-undecaprenyl diphosphate + L-glutamine + ATP + H2O = beta-D-GlcNAc-(1->4)-Mur2Ac(oyl-L-Ala-D-isoglutaminyl-L-Lys-D-Ala-D-Ala)-di-trans,octa-cis-undecaprenyl diphosphate + L-glutamate + ADP + phosphate + H(+) [RHEA:57928]
  L-glutamine + H2O = L-glutamate + NH4(+) [RHEA:15889]
Member: lipid II isoglutaminyl synthase (glutamine-hydrolyzing) (EC 6.3.5.13). Genes: murT (Tcur_0648, D1A4K8)
  beta-D-GlcNAc-(1->4)-Mur2Ac(oyl-L-Ala-gamma-D-Glu-L-Lys-D-Ala-D-Ala)-di-trans,octa-cis-undecaprenyl diphosphate + L-glutamine + ATP + H2O = beta-D-GlcNAc-(1->4)-Mur2Ac(oyl-L-Ala-D-isoglutaminyl-L-Lys-D-Ala-D-Ala)-di-trans,octa-cis-undecaprenyl diphosphate + L-glutamate + ADP + phosphate + H(+) [RHEA:57928]
  beta-D-GlcNAc-(1->4)-Mur2Ac(oyl-L-Ala-gamma-D-O-P-Glu-L-Lys-D-Ala-D-Ala)-di-trans,octa-cis-undecaprenyl diphosphate + NH4(+) = beta-D-GlcNAc-(1->4)-Mur2Ac(oyl-L-Ala-D-isoglutaminyl-L-Lys-D-Ala-D-Ala)-di-trans,octa-cis-undecaprenyl diphosphate + phosphate + H(+) [RHEA:57932]
  beta-D-GlcNAc-(1->4)-Mur2Ac(oyl-L-Ala-gamma-D-Glu-L-Lys-D-Ala-D-Ala)-di-trans,octa-cis-undecaprenyl diphosphate + ATP = beta-D-GlcNAc-(1->4)-Mur2Ac(oyl-L-Ala-gamma-D-O-P-Glu-L-Lys-D-Ala-D-Ala)-di-trans,octa-cis-undecaprenyl diphosphate + ADP [RHEA:59488]
Other members. Genes: Tcur_0509 (D1A3I1), Tcur_2613 (D1A4Z8), Tcur_2614 (D1A4Z9), Tcur_3020 (D1A8S4), Tcur_3075 (D1A8X9), Tcur_3151 (D1A9K6)
